LOC_Os06g04010 targets (part 4 of 7)
Oryza sativa Japonica Group, PlantRegMap

Genes with the motif in their promoter, continued:
LOC_Os05g50200 LOC_Os02g02900 LOC_Os01g05280 LOC_Os04g52410 LOC_Os01g71970 LOC_Os06g21330 LOC_Os11g38980 TGA2.2 LOC_Os06g13330 LOC_Os01g50640 LOC_Os05g09380 LOC_Os08g29150 LOC_Os03g45330 LOC_Os01g23770 LOC_Os04g48960 LOC_Os07g10254 LOC_Os06g24830 LOC_Os04g16745 LOC_Os02g31020 LOC_Os08g04430 LOC_Os07g32420 LOC_Os01g38540 LOC_Os06g45980 LOC_Os11g31610 LOC_Os12g06520
LOC_Os08g41400 LOC_Os06g34060 LOC_Os06g40360 LOC_Os04g38110 LOC_Os06g16610 LOC_Os12g05250 LOC_Os10g42630 LOC_Os10g25230 LOC_Os02g01340 LOC_Os06g40850 LOC_Os12g40660 LOC_Os03g14820 LOC_Os10g32190 LOC_Os11g05350 LOC_Os01g59500 LOC_Os05g14920 LOC_Os06g48740 LOC_Os10g20640 LOC_Os01g73090 LOC_Os01g74040 LOC_Os02g52790 LOC_Os03g59500 LOC_Os09g19750 LOC_Os03g02874 LOC_Os06g45270
LOC_Os10g25930 LOC_Os02g52760 LOC_Os10g38386 LOC_Os10g42066 LOC_Os11g02300 LOC_Os03g53390 LOC_Os11g05940 LOC_Os07g18090 LOC_Os07g28790 LOC_Os03g56790 LOC_Os03g28969 LOC_Os08g03350 LOC_Os02g45840 LOC_Os10g30900 LOC_Os01g49550 LOC_Os10g33920 LOC_Os06g10350 LOC_Os10g10580 LOC_Os03g43770 LOC_Os05g30980 LOC_Os02g27810 LOC_Os12g33020 LOC_Os04g12570 LOC_Os02g57965 LOC_Os08g09300
LOC_Os02g36490 LOC_Os01g34720 LOC_Os01g41140 LOC_Os11g40230 LOC_Os03g57480 LOC_Os04g11240 LOC_Os02g17040 LOC_Os03g27260 LOC_Os01g66240 LOC_Os05g34560 LOC_Os04g50130 LOC_Os01g69904 LOC_Os08g35820 LOC_Os07g48660 LOC_Os04g04010 LOC_Os07g44610 LOC_Os05g21240 LOC_Os12g12150 LOC_Os05g27340 LOC_Os02g01355 LOC_Os10g01580 LOC_Os07g33630 LOC_Os07g18980 LOC_Os03g43500 LOC_Os10g25010
LOC_Os03g38300 LOC_Os06g42320 LOC_Os11g06650 LOC_Os11g29970 LOC_Os05g06530 LOC_Os04g04340 LOC_Os03g29864 LOC_Os01g37220 LOC_Os08g09660 LOC_Os12g32910 LOC_Os10g09760 LOC_Os01g68030 LOC_Os07g05390 LOC_Os08g21410 LOC_Os03g50644 LOC_Os03g20970 LOC_Os03g62040 LOC_Os08g12600 LOC_Os12g43130 LOC_Os09g12600 LOC_Os12g05440 LOC_Os07g16820 LOC_Os01g47020 LOC_Os02g11070 LOC_Os07g04510
LOC_Os05g27520 LOC_Os05g20060 LOC_Os12g22420 LOC_Os04g43960 LOC_Os11g03450 LOC_Os08g17890 LOC_Os01g15320 LOC_Os05g34210 LOC_Os06g41010 LOC_Os05g14280 LOC_Os06g14210 LOC_Os02g20500 LOC_Os05g06110 LOC_Os02g35150 LOC_Os01g47790 LOC_Os03g09040 LOC_Os09g24640 LOC_Os06g02250 LOC_Os10g26240 LOC_Os08g19790 LOC_Os03g39407 LOC_Os07g40750 LOC_Os01g36100 LOC_Os01g12650 LOC_Os05g10754
LOC_Os07g10535 LOC_Os02g06250 LOC_Os02g06770 LOC_Os01g66400 LOC_Os03g30440 LOC_Os05g33440 LOC_Os02g37020 LOC_Os01g67720 LOC_Os08g37380 LOC_Os03g11490 LOC_Os02g17220 LOC_Os07g01300 LOC_Os06g42640 LOC_Os12g41700 LOC_Os05g45230 LOC_Os07g05100 LOC_Os12g06100 LOC_Os07g37810 LOC_Os04g35690 LOC_Os12g08820 LOC_Os06g12740 LOC_Os05g35940 LOC_Os11g34500 LOC_Os03g11720 LOC_Os06g10450
LOC_Os07g41280 LOC_Os10g11954 LOC_Os06g18020 LOC_Os11g37990 LOC_Os09g26230 LOC_Os03g24370 LOC_Os01g11190 LOC_Os12g40350 LOC_Os04g54564 LOC_Os04g49520 LOC_Os07g42910 LOC_Os04g56680 LOC_Os11g26030 LOC_Os10g05900 LOC_Os01g70820 LOC_Os02g45270 LOC_Os02g08380 LOC_Os03g11830 LOC_Os04g06420 LOC_Os03g03800 LOC_Os09g07380 LOC_Os02g32120 LOC_Os01g61530 LOC_Os03g13780 LOC_Os03g40020
LOC_Os04g58870 LOC_Os11g05540 LOC_Os02g33710 LOC_Os12g02520 LOC_Os04g11210 LOC_Os04g40750 LOC_Os01g14800 LOC_Os01g14060 LOC_Os11g34230 LOC_Os01g12010 LOC_Os09g11440 LOC_Os11g02950 LOC_Os04g40270 LOC_Os02g50350 LOC_Os12g34190 LOC_Os02g05820 LOC_Os07g42310 LOC_Os01g34760 LOC_Os07g24230 LOC_Os12g13760 LOC_Os05g32680 LOC_Os08g40700 LOC_Os03g46110 LOC_Os11g05440 LOC_Os03g18090
LOC_Os04g57290 LOC_Os10g28710 LOC_Os08g29200 LOC_Os11g28104 LOC_Os07g02420 LOC_Os11g01090 LOC_Os05g50680 LOC_Os08g01610 LOC_Os02g27230 LOC_Os10g01470 LOC_Os10g35990 LOC_Os01g24480 LOC_Os11g02090 LOC_Os05g10920 LOC_Os12g21470 LOC_Os08g40410 LOC_Os09g08160 LOC_Os02g56300 LOC_Os08g10600 LOC_Os03g11410 LOC_Os07g35040 LOC_Os09g24600 LOC_Os01g19130 LOC_Os10g27100 LOC_Os03g45250
LOC_Os09g07950 LOC_Os11g37570 LOC_Os10g17650 LOC_Os01g06350 LOC_Os02g30820 LOC_Os08g30370 LOC_Os04g44170 LOC_Os01g74152 LOC_Os02g51500 LOC_Os02g09660 LOC_Os02g02840 LOC_Os07g25560 LOC_Os03g48780 LOC_Os07g49280 LOC_Os09g14019 LOC_Os12g07470 LOC_Os03g40040 LOC_Os11g02600 LOC_Os11g17790 LOC_Os09g06730 LOC_Os06g34550 LOC_Os04g40390 LOC_Os11g17830 LOC_Os07g03780 LOC_Os02g22070
LOC_Os07g03630 LOC_Os02g21685 LOC_Os02g15800 LOC_Os11g35350 LOC_Os06g46470 LOC_Os03g10960 LOC_Os04g01580 LOC_Os04g56540 LOC_Os01g69030 LOC_Os12g14590 LOC_Os09g32310 LOC_Os07g28644 LOC_Os04g45750 LOC_Os08g22284 LOC_Os04g28290 LOC_Os01g04660 LOC_Os10g40660 LOC_Os05g40890 LOC_Os03g06940 LOC_Os01g55580 LOC_Os06g29260 LOC_Os01g62610 LOC_Os12g19780 LOC_Os10g41090 LOC_Os01g37180
LOC_Os12g30350 LOC_Os08g27790 LOC_Os09g24660 LOC_Os05g44210 LOC_Os02g28460 LOC_Os07g44710 LOC_Os06g51300 LOC_Os01g30980 LOC_Os07g04280 LOC_Os03g01260 LOC_Os01g29469 LOC_Os03g41290 LOC_Os10g09410 LOC_Os08g01220 LOC_Os12g18700 LOC_Os03g24990 LOC_Os02g16510 LOC_Os08g31340 LOC_Os08g34610 LOC_Os03g07540 LOC_Os07g39310 LOC_Os05g08000 LOC_Os06g46160 LOC_Os03g11670 LOC_Os12g24510
LOC_Os10g22394 LOC_Os01g02470 LOC_Os05g11180 LOC_Os04g47940 LOC_Os11g28970 LOC_Os11g29230 LOC_Os03g62730 LOC_Os06g12000 LOC_Os10g39980 LOC_Os12g38760 LOC_Os07g12500 LOC_Os05g28540 LOC_Os06g35270 LOC_Os11g02270 LOC_Os05g04460 LOC_Os03g38070 LOC_Os08g01040 LOC_Os11g09800 LOC_Os03g58150 LOC_Os11g31050 LOC_Os06g35300 LOC_Os09g28900 LOC_Os09g02550 LOC_Os04g21470 LOC_Os01g50070
LOC_Os08g16860 LOC_Os06g28630 LOC_Os03g17380 LOC_Os05g27100 LOC_Os01g48530 LOC_Os04g47740 LOC_Os04g25580 LOC_Os11g36570 LOC_Os03g42040 LOC_Os07g49230 LOC_Os01g21060 LOC_Os04g47870 LOC_Os11g14190 LOC_Os04g15910 LOC_Os01g35580 LOC_Os01g64800 LOC_Os10g11110 LOC_Os11g37140 LOC_Os01g45590 LOC_Os01g54220 LOC_Os10g21770 LOC_Os09g31454 LOC_Os03g45910 LOC_Os10g09820 LOC_Os02g10560
LOC_Os09g39600 LOC_Os02g14760 LOC_Os02g43594 LOC_Os02g47580 LOC_Os11g43280 LOC_Os04g52590 LOC_Os01g13390 LOC_Os06g46830 LOC_Os09g34100 LOC_Os09g02330 LOC_Os08g07300 LOC_Os09g25430 LOC_Os11g14950 LOC_Os07g13830 LOC_Os01g63220 LOC_Os05g13800 LOC_Os11g26730 LOC_Os01g33390 LOC_Os07g02120 LOC_Os04g58790 LOC_Os11g19590 LOC_Os02g09140 LOC_Os07g16030 LOC_Os03g27390 LOC_Os03g46420
LOC_Os02g14830 LOC_Os10g05710 LOC_Os06g21820 LOC_Os01g01040 LOC_Os04g12530 LOC_Os03g05760 LOC_Os03g63999 LOC_Os03g46800 LOC_Os02g13960 LOC_Os02g49680 LOC_Os09g12440 LOC_Os03g15470 LOC_Os08g42640 LOC_Os12g40300 LOC_Os01g03030 LOC_Os10g40770 LOC_Os03g39000 LOC_Os10g20700 LOC_Os05g49120 LOC_Os09g29270 KIN4A LOC_Os05g20470 LOC_Os04g41830 LOC_Os03g13110 LOC_Os12g02030
LOC_Os01g43570 LOC_Os11g33080 LOC_Os03g24180 LOC_Os07g25850 LOC_Os06g30710 LOC_Os04g04330 LOC_Os03g20670 LOC_Os03g32170 LOC_Os11g32720 LOC_Os06g46410 LOC_Os06g16560 LOC_Os01g57590 LOC_Os08g27130 LOC_Os04g07830 LOC_Os04g52630 LOC_Os02g22570 LOC_Os12g40690 LOC_Os02g49380 LOC_Os12g29450 LOC_Os06g46820 LOC_Os10g01710 LOC_Os02g09359 LOC_Os02g07170 LOC_Os02g24000 LOC_Os10g07060
LOC_Os05g45620 LOC_Os11g17300 LOC_Os05g03760 LOC_Os03g44310 LOC_Os04g50060 LOC_Os02g48460 LOC_Os09g13390 LOC_Os10g30260 LOC_Os04g56450 LOC_Os08g27190 LOC_Os01g68524 LOC_Os07g40950 LOC_Os08g14150 LOC_Os06g44930 LOC_Os07g25410 LOC_Os02g58360 LOC_Os08g31900 LOC_Os03g01150 LOC_Os08g29370 LOC_Os12g28480 LOC_Os05g47460 LOC_Os04g36850 LOC_Os04g58740 LOC_Os12g07110 LOC_Os09g39550
LOC_Os07g15240 LOC_Os04g34740 LOC_Os08g02250 LOC_Os08g31320 LOC_Os04g30170 LOC_Os02g27260 LOC_Os06g43550 LOC_Os06g43440 LOC_Os02g14874 LOC_Os03g62350 LOC_Os11g31340 LOC_Os09g09980 LOC_Os08g37920 LOC_Os01g73530 LOC_Os09g26050 LOC_Os01g08690 LOC_Os05g51870 LOC_Os01g62340 LOC_Os03g56590 LOC_Os06g47930 LOC_Os05g48290 LOC_Os10g42720 LOC_Os11g13420 LOC_Os06g43000 LOC_Os06g03150
LOC_Os11g31660 LOC_Os10g18260 LOC_Os02g32450 LOC_Os10g25990 LOC_Os02g30900 LOC_Os05g10660 LOC_Os10g06260 LOC_Os04g21810 LOC_Os07g04460 LOC_Os01g56860 LOC_Os03g22530 LOC_Os05g11300 LOC_Os05g40900 LOC_Os07g30890 LOC_Os11g24740 LOC_Os08g07000 LOC_Os06g20440 LOC_Os08g19360 LOC_Os11g16390 LOC_Os07g42324 LOC_Os07g22210 LOC_Os10g26190 LOC_Os01g36460 LOC_Os03g44710 LOC_Os11g16330
LOC_Os05g34650 LOC_Os08g22604 LOC_Os03g39020 LOC_Os02g57710 LOC_Os10g24790 LOC_Os01g21750 LOC_Os09g16850 LOC_Os12g41210 LOC_Os02g04900 LOC_Os06g30690 LOC_Os12g04320 LOC_Os10g01610 LOC_Os01g55930 LOC_Os04g39960 LOC_Os04g45210 LOC_Os05g17604 LOC_Os12g34170 LOC_Os04g58350 LOC_Os06g06360 LOC_Os11g35762 LOC_Os06g45410 LOC_Os01g08540 LOC_Os12g30650 LOC_Os10g12548 LOC_Os02g43360
LOC_Os08g13640 LOC_Os04g04140 LOC_Os04g20070 LOC_Os06g33180 LOC_Os06g31544 LOC_Os02g19340 LOC_Os03g45350 LOC_Os01g53910 LOC_Os01g60810 LOC_Os03g21110 LOC_Os01g10120 LOC_Os03g42360 LOC_Os10g37510 LOC_Os07g12390 LOC_Os03g01890 LOC_Os03g55600 LOC_Os08g29650 LOC_Os10g26180 LOC_Os10g40400 LOC_Os08g01370 LOC_Os02g33220 LOC_Os08g35770 LOC_Os01g16170 LOC_Os05g35780 LOC_Os07g24080
LOC_Os04g31460 LOC_Os01g57294 LOC_Os03g56640 LOC_Os09g39980 LOC_Os11g09770 LOC_Os08g13920 LOC_Os03g29950 LOC_Os01g74090 LOC_Os06g51280 LOC_Os01g57570 LOC_Os12g09490 LOC_Os02g38040 LOC_Os10g42230 LOC_Os07g48070 LOC_Os04g30410 LOC_Os05g37860 LOC_Os08g27100 LOC_Os05g16320 LOC_Os09g36380 NAC077 LOC_Os06g41630 LOC_Os02g54440 LOC_Os08g29720 LOC_Os01g12330 LOC_Os11g34305
LOC_Os06g03710 LOC_Os05g44640 LOC_Os10g23940 LOC_Os11g33200 LOC_Os10g27210 LOC_Os12g19100 LOC_Os04g26200 LOC_Os02g16450 LOC_Os05g34840 LOC_Os06g36390 LOC_Os01g15020 LOC_Os01g47000 LOC_Os08g02860 LOC_Os04g46410 LOC_Os01g39970 LOC_Os04g32900 LOC_Os02g47320 LOC_Os01g46280 LOC_Os05g43230 LOC_Os03g45800 LOC_Os07g44360 LOC_Os01g28850 LOC_Os12g10100 LOC_Os07g37660 LOC_Os07g03476
LOC_Os01g49320 LOC_Os12g37660 LOC_Os07g43050 LOC_Os11g37560 LOC_Os10g02400 LOC_Os12g39350 LOC_Os03g02670 LOC_Os03g38090 LOC_Os11g41000 LOC_Os02g48800 LOC_Os04g56460 LOC_Os12g39750 LOC_Os06g12870 LOC_Os04g20150 LOC_Os08g40750 LOC_Os04g32160 LOC_Os08g39620 LOC_Os03g63470 LOC_Os01g39770 LOC_Os07g43580 LOC_Os02g46130 LOC_Os03g15130 LOC_Os06g19420 LOC_Os11g29870 LOC_Os06g42330
LOC_Os10g20810 LOC_Os06g26290 LOC_Os05g07070 LOC_Os08g01550 LOC_Os11g08950 LOC_Os06g41384 LOC_Os01g70470 LOC_Os12g38130 LOC_Os06g22200 LOC_Os01g49410 LOC_Os02g04720 LOC_Os01g35760 LOC_Os08g15330 LOC_Os07g43350 LOC_Os06g06850 LOC_Os03g21240 LOC_Os03g11900 LOC_Os09g15835 LOC_Os07g09580 LOC_Os06g49490 LOC_Os03g39700 LOC_Os08g03990 LOC_Os06g20210 LOC_Os09g18060 LOC_Os09g16000
LOC_Os10g25320 LOC_Os12g37570 LOC_Os03g52010 LOC_Os10g35090 LOC_Os12g36750 LOC_Os07g38050 LOC_Os02g39830 LOC_Os04g16860 LOC_Os07g38370 LOC_Os03g14090 LOC_Os01g36640 LOC_Os01g04030 LOC_Os01g31150 LOC_Os05g22800 LOC_Os12g32950 LOC_Os05g40750 LOC_Os09g08464 LOC_Os02g07790 LOC_Os10g26070 LOC_Os03g21740 LOC_Os10g25590 LOC_Os03g12170 LOC_Os02g35530 LOC_Os10g28009 LOC_Os09g22420
LOC_Os06g24040 LOC_Os05g48810 LOC_Os01g55860 LOC_Os08g34810 LOC_Os06g10010 LOC_Os04g14210 LOC_Os02g58640 LOC_Os06g51520 LOC_Os07g01820 LOC_Os06g29710 LOC_Os01g61420 LOC_Os12g01170 LOC_Os04g40330 LOC_Os04g59460 LOC_Os10g08002 LOC_Os01g12590 LOC_Os12g33870 LOC_Os12g15570 LOC_Os03g20280 LOC_Os12g19880 LOC_Os09g25530 LOC_Os05g18760 LOC_Os02g08210 LOC_Os05g12330 LOC_Os11g27720
LOC_Os08g39830 LOC_Os03g19210 LOC_Os12g40560 LOC_Os01g43020 LOC_Os05g41610 LOC_Os08g34910 LOC_Os02g05630 LOC_Os06g14870 LOC_Os02g37070 LOC_Os04g55020 LOC_Os01g01640 LOC_Os10g30250 LOC_Os08g30980 LOC_Os02g17340 LOC_Os02g32990 LOC_Os05g44580 LOC_Os08g11090 LOC_Os03g25690 LOC_Os08g13890 LOC_Os06g45050 LOC_Os11g30640 LOC_Os01g74060 LOC_Os12g08725 LOC_Os03g41740 IRX9L
LOC_Os01g28810 LOC_Os08g06370 LOC_Os09g11790 LOC_Os08g18070 LOC_Os04g42784 LOC_Os02g06430 LOC_Os09g17600 LOC_Os01g62410 LOC_Os01g13090 LOC_Os09g31446 LOC_Os06g41730 LOC_Os02g14780 LOC_Os08g30790 LOC_Os08g16140 LOC_Os02g38494 LOC_Os05g43040 LOC_Os01g25210 LOC_Os01g22410 LOC_Os01g18890 LOC_Os05g40250 LOC_Os10g37620 LOC_Os08g33680 LOC_Os02g05330 LOC_Os02g33460 LOC_Os02g04730
LOC_Os09g30478 LOC_Os08g05490 LOC_Os04g22680 LOC_Os02g28660 LOC_Os07g30510 LOC_Os03g08660 LOC_Os02g24660 LOC_Os05g44720 LOC_Os10g06310 LOC_Os02g37130 LOC_Os01g29680 LOC_Os02g56500 LOC_Os01g10060 LOC_Os01g33420 LOC_Os03g29614 LOC_Os03g19350 LOC_Os02g09420 LOC_Os06g14790 LOC_Os10g01850 LOC_Os09g04490 LOC_Os02g07044 LOC_Os01g35220 LOC_Os09g39080 LOC_Os07g02360 LOC_Os04g41920
LOC_Os01g02900 LOC_Os03g55090 LOC_Os06g04889 LOC_Os08g01410 LOC_Os09g07900 LOC_Os06g17500 LOC_Os11g29710 LOC_Os08g17640 LOC_Os01g51620 LOC_Os01g01030 LOC_Os06g16850 LOC_Os07g16840 LOC_Os05g33280 LOC_Os08g29530 LOC_Os09g19790 LOC_Os12g15270 LOC_Os04g23880 LOC_Os03g18130 LOC_Os06g40630 LOC_Os08g09690 LOC_Os03g06080 LOC_Os04g59090 LOC_Os08g37350 LOC_Os05g04120 LOC_Os07g26100
LOC_Os08g34360 LOC_Os02g50130 LOC_Os04g46950 LOC_Os08g34000 LOC_Os07g12530 LOC_Os07g30160 LOC_Os06g01230 LOC_Os10g26500 LOC_Os02g30370 LOC_Os06g41910 LOC_Os09g24720 LOC_Os02g29550 LOC_Os03g56420 LOC_Os11g09979 LOC_Os04g34170 LOC_Os10g29170 LOC_Os04g31030 LOC_Os01g58070 LOC_Os02g18700 LOC_Os05g24550 LOC_Os02g53400 LOC_Os04g14840 LOC_Os03g20450 LOC_Os03g50570 LOC_Os01g29910
LOC_Os01g12530 LOC_Os09g32972 LOC_Os01g45600 LOC_Os11g36390 LOC_Os06g33759 LOC_Os07g27480 LOC_Os09g27650 LOC_Os04g54060 LOC_Os09g10980 LOC_Os11g19900 LOC_Os01g05120 LOC_Os08g12780 LOC_Os03g53080 LOC_Os08g40190 LOC_Os01g61300 LOC_Os05g01010 LOC_Os04g27350 LOC_Os05g33430 LOC_Os07g47290 LOC_Os12g41200 LOC_Os02g04660 LOC_Os03g59600 LOC_Os08g37810 LOC_Os03g19104 LOC_Os08g33120
LOC_Os05g06340 LOC_Os03g58350 LOC_Os08g29615 LOC_Os10g13490 LOC_Os07g25660 LOC_Os03g24900 LOC_Os10g23090 LOC_Os08g22320 LOC_Os08g09630 LOC_Os07g25460 LOC_Os04g48010 LOC_Os01g12660 LOC_Os07g34030 LOC_Os01g28310 LOC_Os07g13834 LOC_Os03g22350 LOC_Os01g18200 LOC_Os07g40780 LOC_Os04g43570 LOC_Os11g07450 LOC_Os09g14480 LOC_Os03g41600 LOC_Os07g34740 LOC_Os03g48235 LOC_Os01g38570
LOC_Os05g01020 LOC_Os07g30950 LOC_Os08g39310 LOC_Os02g54270 LOC_Os06g24200 LOC_Os11g02580 LOC_Os05g11660 LOC_Os03g29980 LOC_Os11g35690 LOC_Os06g44770 LOC_Os01g21680 LOC_Os03g09190 ChrSy.fgenesh.gene.78 LOC_Os07g25890 LOC_Os02g20820 LOC_Os09g14680 LOC_Os11g45370 LOC_Os01g03720 LOC_Os08g23790 LOC_Os01g01840 LOC_Os03g21759 LOC_Os05g35920 LOC_Os05g49980 LOC_Os05g30990 LOC_Os01g09670
LOC_Os10g22484 LOC_Os12g39820 LOC_Os05g06440 LOC_Os01g69870 LOC_Os03g21580 LOC_Os01g70100 LOC_Os11g30780 LOC_Os01g72660 LOC_Os09g37820 LOC_Os05g15720 LOC_Os06g17620 LOC_Os02g46970 LOC_Os01g01420 LOC_Os03g52460 LOC_Os06g08470 LOC_Os02g17450 LOC_Os01g06110 LOC_Os06g02200 LOC_Os11g45750 LOC_Os10g09684 LOC_Os04g52700 LOC_Os07g44940 LOC_Os01g52304 LOC_Os01g73960 LOC_Os03g47804
LOC_Os03g40830 LOC_Os06g08310 LOC_Os11g35390 LOC_Os05g43460 LOC_Os08g15920 LOC_Os03g57349 LOC_Os09g38120 LOC_Os03g59590 LOC_Os06g11590 LOC_Os11g32630 LOC_Os08g44280 LOC_Os03g61360 LOC_Os02g19430 LOC_Os10g29940 LOC_Os01g62945 LOC_Os05g37760 LOC_Os03g16850 LOC_Os09g37510 LOC_Os03g28920 LOC_Os02g47280 LOC_Os01g59680 LOC_Os06g09280 LOC_Os03g19470 LOC_Os01g53730 LOC_Os05g10414
LOC_Os02g44090 LOC_Os09g29610 LOC_Os08g33570 LOC_Os11g14590 LOC_Os01g37040 LOC_Os09g07330 LOC_Os09g14260 LOC_Os12g14580 LOC_Os01g12680 LOC_Os08g21420 LOC_Os03g48550 LOC_Os02g52050 LOC_Os12g35680 LOC_Os08g27970 LOC_Os07g40320 LOC_Os08g22190 LOC_Os01g46780 LOC_Os07g25550 LOC_Os11g11790 LOC_Os12g38320 LOC_Os03g19870 LOC_Os11g01154 LOC_Os05g30900 LOC_Os06g03380 LOC_Os07g15680
LOC_Os02g30920 LOC_Os02g45440 LOC_Os02g39920 LOC_Os12g42210 LOC_Os03g35330 LOC_Os03g59050 LOC_Os06g42990 LOC_Os07g40580 LOC_Os09g34847 LOC_Os03g01120 LOC_Os01g09246 LOC_Os07g48680 LOC_Os03g06930 LOC_Os02g53810 LOC_Os07g26740 LOC_Os12g35870 LOC_Os10g40900 LOC_Os04g31350 LOC_Os08g20270 LOC_Os07g05770 LOC_Os01g52950 LOC_Os09g25830 LOC_Os08g36110 LOC_Os08g30970 LOC_Os12g15580
LOC_Os08g07280 LOC_Os04g07150 LOC_Os01g45310 LOC_Os02g05600 LOC_Os08g43780 LOC_Os02g13520 LOC_Os06g01250 LOC_Os02g30430 LOC_Os10g30210 LOC_Os10g39930 LOC_Os09g29870 LOC_Os11g17910 LOC_Os08g36090 LOC_Os07g38170 CWZF7 LOC_Os12g33928 LOC_Os05g51210 LOC_Os06g39000 LOC_Os01g10050 LOC_Os06g26210 LOC_Os04g56750 LOC_Os08g07210 LOC_Os03g64050 LOC_Os04g47960 LOC_Os04g41970
LOC_Os04g30000 LOC_Os01g05760 LOC_Os03g59240 LOC_Os03g24910 LOC_Os11g42030 LOC_Os12g06270 LOC_Os04g35970 LOC_Os03g60830 LOC_Os08g01230 LOC_Os03g18490 LOC_Os06g49640 LOC_Os08g06420 LOC_Os07g16364 LOC_Os11g44590 LOC_Os04g34910 LOC_Os10g04500 LOC_Os04g38530 LOC_Os12g25520 LOC_Os07g05520 LOC_Os02g32790 LOC_Os07g24380 LOC_Os07g28150 LOC_Os06g01620 LOC_Os12g22660 LOC_Os09g08640
LOC_Os06g39515 LOC_Os02g24598 LOC_Os05g08980 LOC_Os10g22980 LOC_Os08g05910 LOC_Os05g37810 LOC_Os07g13500 LOC_Os09g28690 LOC_Os01g74146 LOC_Os09g24490 LOC_Os05g28404 LOC_Os02g27990 LOC_Os11g17060 LOC_Os12g28790 LOC_Os05g48850 LOC_Os05g09480 LOC_Os05g31110 LOC_Os05g50990 LOC_Os12g39140 LOC_Os02g56980 LOC_Os03g51495 LOC_Os11g35600 LOC_Os10g35310 LOC_Os02g38550 LOC_Os04g57150
LOC_Os01g02750 LOC_Os08g42740 LOC_Os05g09050 LOC_Os09g12720 LOC_Os06g25780 LOC_Os10g07080 LOC_Os01g41910 LOC_Os11g20239 LOC_Os08g19150 LOC_Os12g06380 LOC_Os10g32670 LOC_Os01g22150 LOC_Os03g39230 LOC_Os06g08350 LOC_Os06g42140 LOC_Os03g50325 LOC_Os01g69990 LOC_Os02g09650 LOC_Os03g61660 LOC_Os12g07840 LOC_Os08g31480 LOC_Os02g58340 LOC_Os10g19912 LOC_Os11g38880 LOC_Os09g25950
LOC_Os01g36750 LOC_Os03g47178 LOC_Os02g07770 LOC_Os02g44140 LOC_Os02g07980 LOC_Os08g16300 LOC_Os12g40890 LOC_Os01g45690 LOC_Os03g01780 LOC_Os12g44350 LOC_Os03g26090 LOC_Os01g41690 LOC_Os03g07990 LOC_Os10g08240 LOC_Os03g38120 LOC_Os12g01230 LOC_Os03g14410 LOC_Os08g32630 LOC_Os01g23620 LOC_Os08g39350 LOC_Os01g32160 LOC_Os03g46030 LOC_Os09g38420 LOC_Os03g02762 LOC_Os06g36380
LOC_Os11g22960 LOC_Os02g24050 LOC_Os02g27480 LOC_Os08g02520 LOC_Os12g29520 LOC_Os02g35980 LOC_Os06g08480 LOC_Os01g70440 LOC_Os07g42190 LOC_Os01g74600 LOC_Os02g33800 LOC_Os12g44130 LOC_Os02g01332 LOC_Os04g32330 LOC_Os06g29490 LOC_Os09g26860 LOC_Os08g11060 LOC_Os01g16690 LOC_Os06g42840 LOC_Os05g33644 LOC_Os07g37590 LOC_Os06g39140 LOC_Os08g03310 LOC_Os12g38850 LOC_Os01g24190
LOC_Os01g70740 LOC_Os12g21810 LOC_Os07g46840 LOC_Os08g16559 LOC_Os06g47150 LOC_Os01g18160 LOC_Os03g43330 LOC_Os06g40050 LOC_Os03g41050 LOC_Os07g02060 LOC_Os03g16060 LOC_Os10g35370 LOC_Os10g12260 LOC_Os08g36120 LOC_Os01g06440 LOC_Os03g26130 LOC_Os01g58300 LOC_Os02g32960 LOC_Os09g25945 LOC_Os02g07670 LOC_Os10g34820 LOC_Os12g36680 LOC_Os01g54890 LOC_Os05g45150 LOC_Os01g57160
LOC_Os07g37020 LOC_Os06g49780 LOC_Os07g40974 LOC_Os07g12490 LOC_Os12g21500 LOC_Os01g73080 LOC_Os06g06030 LOC_Os12g08600 LOC_Os08g31780 LOC_Os03g62560 LOC_Os08g02600 LOC_Os02g58180 LOC_Os01g11550 LOC_Os09g28180 LOC_Os05g23610 LOC_Os06g42960 LOC_Os11g45210 LOC_Os09g12470 LOC_Os09g13420 LOC_Os07g08960 LOC_Os03g26290 LOC_Os01g07750 LOC_Os01g64350 LOC_Os03g01980 LOC_Os03g06750
LOC_Os11g41990 LOC_Os04g42980 LOC_Os03g06530 LOC_Os02g16350 LOC_Os03g31640 LOC_Os05g26860 LOC_Os01g27330 LOC_Os04g46079 LOC_Os10g07200 LOC_Os01g65750 LOC_Os08g09170 LOC_Os10g10890 LOC_Os08g05840 LOC_Os11g17954 LOC_Os02g51600 LOC_Os10g27260 LOC_Os02g12550 LOC_Os12g29810 LOC_Os12g07150 LOC_Os04g02730 LOC_Os11g14170 LOC_Os08g18730 LOC_Os12g30150 LOC_Os03g43710 LOC_Os06g17390
LOC_Os06g44480 LOC_Os05g49490 LOC_Os04g28250 LOC_Os10g07150 LOC_Os04g27460 LOC_Os06g36680 LOC_Os09g35850 LOC_Os02g56910 LOC_Os10g38314 LOC_Os02g49270 LOC_Os10g27274 LOC_Os03g40270 LOC_Os05g02250 LOC_Os04g58310 LOC_Os09g36470 LOC_Os05g06470 LOC_Os01g58049 LOC_Os03g43650 LOC_Os11g06290 LOC_Os02g02910 LOC_Os03g26200 LOC_Os07g09950 LOC_Os06g24820 LOC_Os06g29810 LOC_Os05g35230
LOC_Os09g26590 LOC_Os09g23130 LOC_Os09g01650 LOC_Os03g46750 LOC_Os02g45550 LOC_Os06g45730 LOC_Os07g01340 LOC_Os02g48420 LOC_Os05g12560 LOC_Os11g17570 LOC_Os03g14580 LOC_Os05g01400 LOC_Os05g43730 LOC_Os10g07542 LOC_Os04g13260 LOC_Os10g41224 LOC_Os08g29710 LOC_Os02g03230 LOC_Os08g41810 LOC_Os12g12600 LOC_Os06g39850 LOC_Os09g02310 LOC_Os07g37330 LOC_Os10g25600 LOC_Os09g23370
LOC_Os03g34020 LOC_Os04g20749 LOC_Os03g12590 LOC_Os05g06880 LOC_Os11g45430 LOC_Os03g64320 LOC_Os03g49850 LOC_Os02g53230 LOC_Os03g53780 LOC_Os08g37610 LOC_Os10g36310 LOC_Os12g31270 LOC_Os06g08610 LOC_Os11g19270 LOC_Os02g17620 LOC_Os11g24570 LOC_Os10g03830 LOC_Os01g34790 LOC_Os03g42820 LOC_Os04g22350 LOC_Os12g09470 LOC_Os02g26290 LOC_Os02g21530 LOC_Os03g33150 LOC_Os12g16350
LOC_Os06g29180 LOC_Os10g42240 LOC_Os07g27230 LOC_Os05g34300 LOC_Os07g29050 LOC_Os02g20280 LOC_Os10g36260 LOC_Os08g32760 LOC_Os06g44230 LOC_Os11g38830 LOC_Os03g44900 LOC_Os08g33590 LOC_Os02g46400 LOC_Os01g14030 LOC_Os08g26200 LOC_Os01g01520 LOC_Os08g42530 LOC_Os05g29735 LOC_Os04g16140 LOC_Os12g13180 LOC_Os04g31090 LOC_Os07g46390 LOC_Os07g49320 LOC_Os05g12290 LOC_Os07g05640
LOC_Os02g47170 LOC_Os02g34170 LOC_Os12g02589 LOC_Os10g24850 LOC_Os03g51200 LOC_Os03g01530 LOC_Os03g36380 LOC_Os07g25420 LOC_Os03g16630 LOC_Os03g53750 LOC_Os08g23220 LOC_Os04g06790 LOC_Os01g61700 LOC_Os10g14250 LOC_Os04g35860 LOC_Os03g62920 LOC_Os01g66990 LOC_Os12g09630 LOC_Os07g27100 LOC_Os05g03884 LOC_Os01g58590 LOC_Os04g58000 LOC_Os05g39360 LOC_Os01g09280 LOC_Os03g24220
LOC_Os01g65970 LOC_Os04g19320 LOC_Os08g12320 LOC_Os03g50820 LOC_Os06g01934 LOC_Os11g40674 LOC_Os07g24610 LOC_Os01g15740 LOC_Os09g37630 LOC_Os12g39630 LOC_Os03g05280 DTE1 LOC_Os11g06860 LOC_Os03g18260 LOC_Os09g19390 LOC_Os01g66590 LOC_Os06g36020 LOC_Os02g48670 LOC_Os08g32420 LOC_Os11g22320 LOC_Os04g49450 LOC_Os10g24290 LOC_Os02g57200 LOC_Os10g11640 LOC_Os02g48950
LOC_Os01g04390 LOC_Os01g44220 LOC_Os02g10580 LOC_Os05g24060 LOC_Os02g02700 LOC_Os12g25880 LOC_Os04g52730 LOC_Os02g53110 ChrUn.fgenesh.gene.21 LOC_Os03g52920 LOC_Os09g07960 LOC_Os08g27720 LOC_Os04g52670 LOC_Os06g43460 PHR2 LOC_Os08g06220 LOC_Os12g34360 LOC_Os11g31820 LOC_Os01g31890 LOC_Os11g02930 LOC_Os05g16250 LOC_Os08g14590 LOC_Os04g35330 LOC_Os08g29460 LOC_Os01g20190
LOC_Os10g18700 LOC_Os04g17320 LOC_Os05g23720 LOC_Os05g38750 LOC_Os03g33490 LOC_Os03g63980 LOC_Os01g38670 LOC_Os02g32060 LOC_Os10g11250 LOC_Os02g39790 LOC_Os10g24860 LOC_Os09g23220 LOC_Os06g45030 LOC_Os08g11240 LOC_Os02g47640 LOC_Os02g32870 LOC_Os04g52810 LOC_Os05g33170 LOC_Os01g01580 LOC_Os01g15570 LOC_Os03g10240 LOC_Os07g25340 LOC_Os05g15820 LOC_Os03g50560 LOC_Os12g06670
LOC_Os01g72760 LOC_Os09g17630 LOC_Os12g35030 LOC_Os12g03822 LOC_Os04g38900 LOC_Os01g07520 LOC_Os03g16660 LOC_Os01g15760 LOC_Os01g12630 LOC_Os03g29400 LOC_Os01g38550 LOC_Os04g30290 LOC_Os07g01580 LOC_Os05g29960 LOC_Os01g57380 LOC_Os05g31910 LOC_Os06g39906 LOC_Os09g15090 LOC_Os05g37350 LOC_Os05g16560 LOC_Os07g31440 LOC_Os03g54980 LOC_Os06g30350 LOC_Os03g23190 LOC_Os08g20100
LOC_Os07g48450 LOC_Os11g48050 LOC_Os04g16630 LOC_Os05g18550 LOC_Os03g61240 LOC_Os08g23420 LOC_Os07g18200 LOC_Os12g17070 LOC_Os08g09680 LOC_Os12g27670 LOC_Os09g34300 LOC_Os02g15440 LOC_Os08g43190 LOC_Os03g24870 LOC_Os06g14770 LOC_Os08g41350 LOC_Os02g54920 LOC_Os05g22880 LOC_Os04g41660 LOC_Os01g03520 LOC_Os12g42970 LOC_Os02g31874 LOC_Os11g34700 LOC_Os02g36700 LOC_Os04g20910
LOC_Os05g23600 LOC_Os02g55060 LOC_Os01g41270 LOC_Os12g08180 LOC_Os06g41480 LOC_Os03g47110 LOC_Os05g25410 LOC_Os04g32390 LOC_Os05g38160 LOC_Os11g40110 LOC_Os01g59660 LOC_Os04g41700 LOC_Os03g57569 LOC_Os03g38094 LOC_Os07g38830 LOC_Os01g08960 LOC_Os10g08740 LOC_Os04g10240 LOC_Os05g39050 LOC_Os07g01550 LOC_Os07g14920 LOC_Os02g31160 LOC_Os07g14830 LOC_Os03g40610 LOC_Os06g42550
LOC_Os02g45580 LOC_Os01g56930 LOC_Os08g41210 LOC_Os09g25310 LOC_Os07g43640 LOC_Os02g27100 LOC_Os05g29020 LOC_Os02g01100 LOC_Os02g05670 LOC_Os02g51780 LOC_Os02g20470 LOC_Os04g55130 LOC_Os05g13780 LOC_Os11g33250 LOC_Os03g55840 LOC_Os02g45460 LOC_Os03g19220 LOC_Os02g24920 LOC_Os01g14750 LOC_Os12g29660 LOC_Os07g15180 LOC_Os03g18520 LOC_Os01g67300 LOC_Os06g05140 LOC_Os10g28530
LOC_Os06g02570 LOC_Os03g19620 LOC_Os09g39910 LOC_Os05g45980 LOC_Os11g28450 LOC_Os03g15480 LOC_Os09g09270 LOC_Os12g19230 LOC_Os06g12210 LOC_Os07g44570 LOC_Os06g06560 LOC_Os12g36700 LOC_Os01g04990 LOC_Os04g21310 LOC_Os02g03350 LOC_Os01g58410 LOC_Os07g32412 LOC_Os01g52500 LOC_Os02g35800 LOC_Os05g27700 LOC_Os12g25180 LOC_Os10g41670 LOC_Os06g03140 LOC_Os02g43230 LOC_Os01g08880
LOC_Os07g38910 LOC_Os09g29460 LOC_Os03g05670 LOC_Os01g53760 LOC_Os08g01290 LOC_Os05g25784 LOC_Os12g35364 LOC_Os04g34450 LOC_Os03g49930 LOC_Os07g44350 LOC_Os01g56140 LOC_Os02g29180 LOC_Os07g45120 LOC_Os09g10149 LOC_Os05g14070 LOC_Os04g17000 LOC_Os10g02780 LOC_Os07g28040 LOC_Os02g28820 LOC_Os02g37450 LOC_Os01g21580 LOC_Os02g09670 ChrSy.fgenesh.gene.80 LOC_Os08g41850 LOC_Os03g30780
LOC_Os05g32790 LOC_Os10g08930 LOC_Os05g38740 LOC_Os02g16970 LOC_Os01g10240 LOC_Os12g29080 LOC_Os02g39120 LOC_Os06g43080 LOC_Os06g09040 LOC_Os08g40000 LOC_Os03g07530 LOC_Os09g35960 LOC_Os02g39870 LOC_Os12g35970 LOC_Os02g21190 LOC_Os05g03070 LOC_Os03g60250 LOC_Os11g19630 LOC_Os01g55350 LOC_Os01g50040 LOC_Os06g44300 LOC_Os05g17290 LOC_Os09g09944 LOC_Os04g24970 LOC_Os12g28860
LOC_Os01g47820 LOC_Os03g15270 LOC_Os01g10520 LOC_Os03g17084 LOC_Os02g43820 LOC_Os10g22150 LOC_Os01g43180 LOC_Os09g21840 LOC_Os11g30360 LOC_Os01g56820 LOC_Os06g40030 LOC_Os12g08200 LOC_Os09g15150 LOC_Os04g28030 LOC_Os11g08740 LOC_Os05g05590 LOC_Os05g34910 LOC_Os11g05430 LOC_Os11g40480 LOC_Os01g36910 LOC_Os03g64020 LOC_Os10g10140 LOC_Os02g01090 LOC_Os06g36420 LOC_Os07g20210
